Methane metabolism - Halogeometricum borinquense
KEGG pathway hbo00680
Organism: Halogeometricum borinquense (Prokaryotes > Archaea > Methanobacteriota > Halogeometricum)
Genes are placed on KEGG's reference pathway by orthology. The organism may not use every step.
Class: Metabolism > Energy metabolism

F420 biosynthesis, archaea (module M00378, complete in this genome)
Step 1: 5-Amino-6-(1-D-ribitylamino)uracil => 5-Amino-5-(4-hydroxybenzyl)-6-(D-ribitylimino)-5,6-dihydrouracil. 5-Amino-6-(1-D-ribitylamino)uracil + L-Tyrosine + S-Adenosyl-L-methionine <=> 5-Amino-5-(4-hydroxybenzyl)-6-(D-ribitylimino)-5,6-dihydrouracil + Iminoglycine + L-Methionine + 5'-Deoxyadenosine (R12161, EC 2.5.1.147). Catalysed by 5-amino-6-(D-ribitylamino)uracil---L-tyrosine 4-hydroxyphenyl transferase: Hbor_06350.
Step 2: 5-Amino-5-(4-hydroxybenzyl)-6-(D-ribitylimino)-5,6-dihydrouracil => 7,8-Didemethyl-8-hydroxy-5-deazariboflavin. 5-Amino-5-(4-hydroxybenzyl)-6-(D-ribitylimino)-5,6-dihydrouracil + S-Adenosyl-L-methionine <=> 7,8-Didemethyl-8-hydroxy-5-deazariboflavin + Ammonia + L-Methionine + 5'-Deoxyadenosine (R12162, EC 4.3.1.32). Catalysed by 7,8-didemethyl-8-hydroxy-5-deazariboflavin synthase: Hbor_06390.
Step 3: New starting compound: (2S)-2-Phospholactate => (2S)-Lactyl-2-diphospho-5'-guanosine. (2S)-2-Phospholactate + GTP <=> (2S)-Lactyl-2-diphospho-5'-guanosine + Diphosphate (R09397, EC 2.7.7.68). Catalysed by 2-phospho-L-lactate/phosphoenolpyruvate guanylyltransferase: Hbor_06400.
Step 4: (2S)-Lactyl-2-diphospho-5'-guanosine + 7,8-Didemethyl-8-hydroxy-5-deazariboflavin => Coenzyme F420-0. 7,8-Didemethyl-8-hydroxy-5-deazariboflavin + (2S)-Lactyl-2-diphospho-5'-guanosine <=> Coenzyme F420-0 + GMP (R09398, EC 2.7.8.28). Catalysed by LPPG:FO 2-phospho-L-lactate transferase: Hbor_11120.
Step 5: Coenzyme F420-0 => Coenzyme F420-1. Coenzyme F420-0 + GTP + L-Glutamate <=> Coenzyme F420-1 + GDP + Orthophosphate (R09399, EC 6.3.2.31). Catalysed by coenzyme F420-0:L-glutamate ligase / coenzyme F420-1:gamma-L-glutamate ligase: Hbor_05320.
Step 6: Coenzyme F420-1 => Coenzyme F420. Coenzyme F420-1 + GTP + L-Glutamate <=> Coenzyme F420 + GDP + Orthophosphate (R09400, EC 6.3.2.34). Catalysed by coenzyme F420-0:L-glutamate ligase / coenzyme F420-1:gamma-L-glutamate ligase: Hbor_05320.

Formaldehyde assimilation, serine pathway (module M00346, partly present)
Step 1: Glycine => L-Serine. 5,10-Methylenetetrahydrofolate + Glycine + H2O <=> Tetrahydrofolate + L-Serine (R00945, EC 2.1.2.1). Catalysed by glycine hydroxymethyltransferase: Hbor_13750, Hbor_39860.
Step 2: L-Serine => Hydroxypyruvate. Reaction R00588. No gene is listed for this step.
Step 3: Hydroxypyruvate => D-Glycerate. Reaction R01388. No gene is listed for this step.
Step 4: D-Glycerate => 2-Phospho-D-glycerate. D-Glycerate + ATP <=> 2-Phospho-D-glycerate + ADP (R08572, EC 2.7.1.165). Catalysed by glycerate 2-kinase: Hbor_16760.
Step 5: 2-Phospho-D-glycerate <=> Phosphoenolpyruvate. 2-Phospho-D-glycerate <=> Phosphoenolpyruvate + H2O (R00658, EC 4.2.1.11). Catalysed by enolase 1/2/3: Hbor_12470.
Step 6: Phosphoenolpyruvate => Oxaloacetate. Orthophosphate + Oxaloacetate <=> H2O + Phosphoenolpyruvate + CO2 (R00345, EC 4.1.1.31). Catalysed by phosphoenolpyruvate carboxylase: Hbor_09540.
Step 7: Oxaloacetate => (S)-Malate. (S)-Malate + NAD+ <=> Oxaloacetate + NADH + H+ (R00342, EC 1.1.1.37). Catalysed by malate dehydrogenase: Hbor_02300.
Step 8: (S)-Malate => L-Malyl-CoA. Reaction R01256. No gene is listed for this step.
Step 9: L-Malyl-CoA => Glyoxylate. Reaction R00473. No gene is listed for this step.
Step 10: Glyoxylate => Glycine. Reaction R00588. No gene is listed for this step.

Serine biosynthesis, glycerate-3P => serine (module M00020, partly present)
Step 1: 3-Phospho-D-glycerate => 3-Phosphonooxypyruvate. 3-Phospho-D-glycerate + NAD+ <=> 3-Phosphonooxypyruvate + NADH + H+ (R01513, EC 1.1.1.95). Catalysed by D-3-phosphoglycerate dehydrogenase / 2-oxoglutarate reductase: Hbor_02900.
Step 2: 3-Phosphonooxypyruvate => O-Phospho-L-serine. Reaction R04173. No gene is listed for this step.
Step 3: O-Phospho-L-serine => L-Serine. O-Phospho-L-serine + H2O <=> L-Serine + Orthophosphate (R00582, EC 3.1.3.3). Catalysed by phosphoserine phosphatase: Hbor_02910.

Formaldehyde assimilation, xylulose monophosphate pathway (module M00344, partly present)
Step 1: Formaldehyde => Glycerone. Reaction R01440. No gene is listed for this step.
Step 2: Glycerone => Glycerone phosphate. Reaction R01011. No gene is listed for this step.
Step 3: Glycerone phosphate <=> D-Fructose 1,6-bisphosphate. D-Fructose 1,6-bisphosphate <=> Glycerone phosphate + D-Glyceraldehyde 3-phosphate (R01068, EC 4.1.2.13). Catalysed by fructose-bisphosphate aldolase, class II: Hbor_17380; fructose-bisphosphate aldolase / 2-amino-3,7-dideoxy-D-threo-hept-6-ulosonate synthase: Hbor_24270.
Step 4: D-Fructose 1,6-bisphosphate => D-Fructose 6-phosphate. D-Fructose 1,6-bisphosphate + H2O <=> D-Fructose 6-phosphate + Orthophosphate (R00762, EC 3.1.3.11). Catalysed by fructose-1,6-bisphosphatase I: Hbor_17930.

Further reactions
- 5-Formyl-5,6,7,8-tetrahydromethanopterin <=> 5,10-Methenyltetrahydromethanopterin. 5,10-Methenyltetrahydromethanopterin + H2O <=> 5-Formyl-5,6,7,8-tetrahydromethanopterin + H+ (R03464, EC 3.5.4.27). Catalysed by methenyltetrahydromethanopterin cyclohydrolase: Hbor_10140.
- 5,10-Methylenetetrahydromethanopterin => 5-Methyl-5,6,7,8-tetrahydromethanopterin. 5,10-Methylenetetrahydromethanopterin + Reduced coenzyme F420 <=> 5-Methyl-5,6,7,8-tetrahydromethanopterin + Coenzyme F420 (R04464, EC 1.5.98.2). Catalysed by 5,10-methylenetetrahydromethanopterin reductase: Hbor_05330.
- Acetate <=> Acetyl-CoA. ATP + Acetate + CoA <=> AMP + Diphosphate + Acetyl-CoA (R00235, EC 6.2.1.1). Catalysed by acetyl-CoA synthetase: Hbor_16380, Hbor_19950, Hbor_23260, Hbor_32150, Hbor_39550, Hbor_39570.
- L-Tyrosine => Tyramine. L-Tyrosine <=> Tyramine + CO2 (R00736, EC 4.1.1.25). Catalysed by tyrosine decarboxylase / aspartate 1-decarboxylase: Hbor_24050.
- (2R)-3-Sulfolactate => 3-Sulfopyruvate. (2R)-3-Sulfolactate + NAD+ <=> 3-Sulfopyruvate + NADH + H+ (R07136, EC 1.1.1.37). Catalysed by malate dehydrogenase: Hbor_02300.
- L-Serine => 5,10-Methylenetetrahydromethanopterin. L-Serine + 5,6,7,8-Tetrahydromethanopterin <=> 5,10-Methylenetetrahydromethanopterin + Glycine + H2O (R09099, EC 2.1.2.1). Catalysed by glycine hydroxymethyltransferase: Hbor_13750, Hbor_39860.
- 2-Phospho-D-glycerate <=> 3-Phospho-D-glycerate (R01518, EC 5.4.2.12). Catalysed by 2,3-bisphosphoglycerate-independent phosphoglycerate mutase: Hbor_08990.
- Phosphoenolpyruvate => Enolpyruvoyl-2-diphospho-5'-guanosine. Phosphoenolpyruvate + GTP <=> Enolpyruvoyl-2-diphospho-5'-guanosine + Diphosphate (R12646, EC 2.7.7.105). Catalysed by 2-phospho-L-lactate/phosphoenolpyruvate guanylyltransferase: Hbor_06400.
- Enolpyruvoyl-2-diphospho-5'-guanosine + 7,8-Didemethyl-8-hydroxy-5-deazariboflavin => Dehydro coenzyme F420-0. Enolpyruvoyl-2-diphospho-5'-guanosine + 7,8-Didemethyl-8-hydroxy-5-deazariboflavin <=> GMP + Dehydro coenzyme F420-0 (R12648, EC 2.7.8.28). Catalysed by LPPG:FO 2-phospho-L-lactate transferase: Hbor_11120.
- Formate => CO2. Formate + NAD+ <=> H+ + CO2 + NADH (R00519, EC 1.17.1.9). Catalysed by formate dehydrogenase major subunit: Hbor_32670.
- Acetyl-CoA => Pyruvate. 2 Reduced ferredoxin + Acetyl-CoA + CO2 + 2 H+ <=> 2 Oxidized ferredoxin + Pyruvate + CoA (R01196, EC 1.2.7.1). Catalysed by pyruvate ferredoxin oxidoreductase alpha subunit: Hbor_19200; pyruvate ferredoxin oxidoreductase beta subunit: Hbor_19210.
- Pyruvate => Phosphoenolpyruvate. ATP + Pyruvate + H2O <=> AMP + Phosphoenolpyruvate + Orthophosphate (R00199, EC 2.7.9.2). Catalysed by pyruvate, water dikinase: Hbor_24040.
- Coenzyme F420 => Reduced coenzyme F420. Coenzyme F420 + Hydrogen <=> Reduced coenzyme F420 (R03025, EC 1.12.98.1). Catalysed by coenzyme F420 hydrogenase subunit beta: Hbor_39930.
- Formaldehyde => Formate. Formaldehyde + NAD+ + H2O <=> Formate + NADH + H+ (R00604, EC 1.2.1.46). Catalysed by glutathione-independent formaldehyde dehydrogenase: Hbor_16320.

Modules complete in this genome
- F420 biosynthesis, archaea (M00378)
